Fatty acid degradation - Psychrobacillus psychrodurans
KEGG pathway ppsn00071
Organism: Psychrobacillus psychrodurans (Prokaryotes > Bacteria > Bacilli > Psychrobacillus)
Derived from the reference map by orthology, which does not show that the pathway is active here.
Class: Metabolism > Lipid metabolism

beta-Oxidation (module M00087, complete in this genome):
1. Palmitoyl-CoA => trans-Hexadec-2-enoyl-CoA. Palmitoyl-CoA + FAD <=> trans-Hexadec-2-enoyl-CoA + FADH2 (R01279, EC 1.3.8.7). Catalysed by acyl-CoA dehydrogenase: ACQCPR_02815.
2. trans-Hexadec-2-enoyl-CoA <=> (S)-3-Hydroxyhexadecanoyl-CoA. (S)-3-Hydroxyhexadecanoyl-CoA <=> trans-Hexadec-2-enoyl-CoA + H2O (R04738, EC 4.2.1.17). Catalysed by enoyl-CoA hydratase: ACQCPR_11975.
3. (S)-3-Hydroxyhexadecanoyl-CoA <=> 3-Oxopalmitoyl-CoA. (S)-3-Hydroxyhexadecanoyl-CoA + NAD+ <=> 3-Oxopalmitoyl-CoA + NADH + H+ (R04737, EC 1.1.1.35). Catalysed by 3-hydroxyacyl-CoA dehydrogenase: ACQCPR_13630.
4. 3-Oxopalmitoyl-CoA <=> Tetradecanoyl-CoA + Acetyl-CoA. Tetradecanoyl-CoA + Acetyl-CoA <=> CoA + 3-Oxopalmitoyl-CoA (R03991, EC 2.3.1.16). Catalysed by acetyl-CoA acyltransferase: ACQCPR_02810, ACQCPR_13625.
5. Tetradecanoyl-CoA => trans-Tetradec-2-enoyl-CoA. Tetradecanoyl-CoA + FAD <=> trans-Tetradec-2-enoyl-CoA + FADH2 (R03990, EC 1.3.8.7). Catalysed by acyl-CoA dehydrogenase: ACQCPR_02815.
6. trans-Tetradec-2-enoyl-CoA <=> (S)-3-Hydroxytetradecanoyl-CoA. (S)-3-Hydroxytetradecanoyl-CoA <=> trans-Tetradec-2-enoyl-CoA + H2O (R04740, EC 4.2.1.17). Catalysed by enoyl-CoA hydratase: ACQCPR_11975.
7. (S)-3-Hydroxytetradecanoyl-CoA <=> 3-Oxotetradecanoyl-CoA. (S)-3-Hydroxytetradecanoyl-CoA + NAD+ <=> 3-Oxotetradecanoyl-CoA + NADH (R04739, EC 1.1.1.35). Catalysed by 3-hydroxyacyl-CoA dehydrogenase: ACQCPR_13630.
8. 3-Oxotetradecanoyl-CoA <=> Lauroyl-CoA + Acetyl-CoA. Lauroyl-CoA + Acetyl-CoA <=> CoA + 3-Oxotetradecanoyl-CoA (R03858, EC 2.3.1.16). Catalysed by acetyl-CoA acyltransferase: ACQCPR_02810, ACQCPR_13625.
9. Lauroyl-CoA => 2-trans-Dodecenoyl-CoA. Lauroyl-CoA + FAD <=> 2-trans-Dodecenoyl-CoA + FADH2 (R03857, EC 1.3.8.7). Catalysed by acyl-CoA dehydrogenase: ACQCPR_02815.
10. 2-trans-Dodecenoyl-CoA <=> (S)-3-Hydroxydodecanoyl-CoA. (S)-3-Hydroxydodecanoyl-CoA <=> 2-trans-Dodecenoyl-CoA + H2O (R04170, EC 4.2.1.17). Catalysed by enoyl-CoA hydratase: ACQCPR_11975.
11. (S)-3-Hydroxydodecanoyl-CoA <=> 3-Oxododecanoyl-CoA. (S)-3-Hydroxydodecanoyl-CoA + NAD+ <=> 3-Oxododecanoyl-CoA + NADH + H+ (R04741, EC 1.1.1.35). Catalysed by 3-hydroxyacyl-CoA dehydrogenase: ACQCPR_13630.
12. 3-Oxododecanoyl-CoA <=> Decanoyl-CoA + Acetyl-CoA. Decanoyl-CoA + Acetyl-CoA <=> CoA + 3-Oxododecanoyl-CoA (R04742, EC 2.3.1.16). Catalysed by acetyl-CoA acyltransferase: ACQCPR_02810, ACQCPR_13625.
13. Decanoyl-CoA => trans-Dec-2-enoyl-CoA. Decanoyl-CoA + FAD <=> trans-Dec-2-enoyl-CoA + FADH2 (R04754, EC 1.3.8.7). Catalysed by acyl-CoA dehydrogenase: ACQCPR_02815.
14. trans-Dec-2-enoyl-CoA <=> (S)-Hydroxydecanoyl-CoA. (S)-Hydroxydecanoyl-CoA <=> trans-Dec-2-enoyl-CoA + H2O (R04744, EC 4.2.1.17). Catalysed by enoyl-CoA hydratase: ACQCPR_11975.
15. (S)-Hydroxydecanoyl-CoA <=> 3-Oxodecanoyl-CoA. (S)-Hydroxydecanoyl-CoA + NAD+ <=> 3-Oxodecanoyl-CoA + NADH + H+ (R04743, EC 1.1.1.35). Catalysed by 3-hydroxyacyl-CoA dehydrogenase: ACQCPR_13630.
16. 3-Oxodecanoyl-CoA <=> Octanoyl-CoA + Acetyl-CoA. Octanoyl-CoA + Acetyl-CoA <=> CoA + 3-Oxodecanoyl-CoA (R03778, EC 2.3.1.16). Catalysed by acetyl-CoA acyltransferase: ACQCPR_02810, ACQCPR_13625.
17. Octanoyl-CoA => trans-Oct-2-enoyl-CoA. Octanoyl-CoA + FAD <=> trans-Oct-2-enoyl-CoA + FADH2 (R03777, EC 1.3.8.7). Catalysed by acyl-CoA dehydrogenase: ACQCPR_02815.
18. trans-Oct-2-enoyl-CoA <=> (S)-3-Hydroxyoctanoyl-CoA. (S)-3-Hydroxyoctanoyl-CoA <=> trans-Oct-2-enoyl-CoA + H2O (R04746, EC 4.2.1.17). Catalysed by enoyl-CoA hydratase: ACQCPR_11975.
19. (S)-3-Hydroxyoctanoyl-CoA <=> 3-Oxooctanoyl-CoA. (S)-3-Hydroxyoctanoyl-CoA + NAD+ <=> 3-Oxooctanoyl-CoA + NADH + H+ (R04745, EC 1.1.1.35). Catalysed by 3-hydroxyacyl-CoA dehydrogenase: ACQCPR_13630.
20. 3-Oxooctanoyl-CoA <=> Hexanoyl-CoA + Acetyl-CoA. Hexanoyl-CoA + Acetyl-CoA <=> CoA + 3-Oxooctanoyl-CoA (R04747, EC 2.3.1.16). Catalysed by acetyl-CoA acyltransferase: ACQCPR_02810, ACQCPR_13625.
21. Hexanoyl-CoA => trans-Hex-2-enoyl-CoA. Hexanoyl-CoA + FAD <=> trans-Hex-2-enoyl-CoA + FADH2 (R04751, EC 1.3.8.1, 1.3.8.7). Catalysed by butyryl-CoA dehydrogenase: ACQCPR_03385; acyl-CoA dehydrogenase: ACQCPR_02815.
22. trans-Hex-2-enoyl-CoA <=> (S)-Hydroxyhexanoyl-CoA. Reaction R04749. No gene is listed for this step.
23. (S)-Hydroxyhexanoyl-CoA <=> 3-Oxohexanoyl-CoA. (S)-Hydroxyhexanoyl-CoA + NAD+ <=> 3-Oxohexanoyl-CoA + NADH + H+ (R04748, EC 1.1.1.35). Catalysed by 3-hydroxyacyl-CoA dehydrogenase: ACQCPR_13630.
24. 3-Oxohexanoyl-CoA <=> Butanoyl-CoA + Acetyl-CoA. Acetyl-CoA + Butanoyl-CoA <=> CoA + 3-Oxohexanoyl-CoA (R01177, EC 2.3.1.16, 2.3.1.9). Catalysed by acetyl-CoA C-acetyltransferase: ACQCPR_03370, ACQCPR_04190, ACQCPR_07505; acetyl-CoA acyltransferase: ACQCPR_02810, ACQCPR_13625.
25. Butanoyl-CoA => Crotonoyl-CoA. Butanoyl-CoA + FAD <=> FADH2 + Crotonoyl-CoA (R01175, EC 1.3.8.1, 1.3.8.7). Catalysed by butyryl-CoA dehydrogenase: ACQCPR_03385; acyl-CoA dehydrogenase: ACQCPR_02815.
26. Crotonoyl-CoA <=> (S)-3-Hydroxybutanoyl-CoA. (S)-3-Hydroxybutanoyl-CoA <=> Crotonoyl-CoA + H2O (R03026, EC 4.2.1.17). Catalysed by enoyl-CoA hydratase: ACQCPR_11975.
27. (S)-3-Hydroxybutanoyl-CoA <=> Acetoacetyl-CoA. (S)-3-Hydroxybutanoyl-CoA + NAD+ <=> Acetoacetyl-CoA + NADH + H+ (R01975, EC 1.1.1.35). Catalysed by 3-hydroxyacyl-CoA dehydrogenase: ACQCPR_13630.
28. Acetoacetyl-CoA <=> Acetyl-CoA. 2 Acetyl-CoA <=> CoA + Acetoacetyl-CoA (R00238, EC 2.3.1.16, 2.3.1.9). Catalysed by acetyl-CoA C-acetyltransferase: ACQCPR_03370, ACQCPR_04190, ACQCPR_07505; acetyl-CoA acyltransferase: ACQCPR_02810, ACQCPR_13625.

Further reactions:
- Hexadecanoic acid <=> Palmitoyl-CoA. ATP + Hexadecanoic acid + CoA <=> AMP + Palmitoyl-CoA + Diphosphate (R01280, EC 6.2.1.3). Catalysed by long-chain-fatty-acid---CoA ligase: ACQCPR_11985, ACQCPR_14685.
- Primary alcohol <=> Aldehyde. Primary alcohol + NAD+ <=> Aldehyde + NADH + H+ (R00623, EC 1.1.1.1). Catalysed by S-(hydroxymethyl)glutathione dehydrogenase / alcohol dehydrogenase: ACQCPR_15365.

Modules complete in this genome:
- beta-Oxidation, acyl-CoA synthesis (M00086)
- beta-Oxidation (M00087)
